Chorismate biosynthesis in Piloderma croceum F 1598

Class: Metabolic intermediate biosynthesis. Proteins placed by automatic annotation (unreviewed entries).

Sub-pathway: chorismate from D-erythrose 4-phosphate and phosphoenolpyruvate
Step 1 of 7: 3-deoxy-7-phosphoheptulonate synthase (EC 2.5.1.54). Genes: PILCRDRAFT_726918 (A0A0C3ELR3)
  D-erythrose 4-phosphate + phosphoenolpyruvate + H2O = 7-phospho-2-dehydro-3-deoxy-D-arabino-heptonate + phosphate [RHEA:14717]
Step 5 of 7: shikimate kinase (EC 2.7.1.71). Genes: PILCRDRAFT_823559 (A0A0C3BPR2)
  shikimate + ATP = 3-phosphoshikimate + ADP + H(+) [RHEA:13121]
Step 6 of 7: 3-phosphoshikimate 1-carboxyvinyltransferase (EC 2.5.1.19); 3-dehydroquinate synthase (EC 4.2.3.4); 3-dehydroquinate dehydratase (EC 4.2.1.10); shikimate dehydrogenase (NADP(+)) (EC 1.1.1.25); shikimate kinase (EC 2.7.1.71). Genes: PILCRDRAFT_73523 (A0A0C3FJP5)
  3-phosphoshikimate + phosphoenolpyruvate = 5-O-(1-carboxyvinyl)-3-phosphoshikimate + phosphate [RHEA:21256]
  7-phospho-2-dehydro-3-deoxy-D-arabino-heptonate = 3-dehydroquinate + phosphate [RHEA:21968]
  3-dehydroquinate = 3-dehydroshikimate + H2O [RHEA:21096]
  shikimate + NADP(+) = 3-dehydroshikimate + NADPH + H(+) [RHEA:17737]
  shikimate + ATP = 3-phosphoshikimate + ADP + H(+) [RHEA:13121]
Step 7 of 7: chorismate synthase (EC 4.2.3.5). Genes: PILCRDRAFT_818353 (A0A0C3FL01)
  5-O-(1-carboxyvinyl)-3-phosphoshikimate = chorismate + phosphate [RHEA:21020]
